Organism: Gossypium raimondii
Source: PlantRegMap
Method: promoter scan with the factor's binding motif, no further support

Genes with the motif in their promoter (603):
Gorai.001G006300, Gorai.001G007900, Gorai.001G018300, Gorai.001G020700, Gorai.001G028800, Gorai.001G032900, Gorai.001G035600, Gorai.001G040600, Gorai.001G044300, Gorai.001G044400, Gorai.001G047700, Gorai.001G062300, Gorai.001G069700, Gorai.001G073700, Gorai.001G076600, Gorai.001G081200, Gorai.001G084400, Gorai.001G087100, Gorai.001G087800, Gorai.001G092800, Gorai.001G093100, Gorai.001G100200, Gorai.001G104800, Gorai.001G107400, Gorai.001G109600,
Gorai.001G111400, Gorai.001G116100, Gorai.001G117200, Gorai.001G117600, Gorai.001G119800, Gorai.001G125300, Gorai.001G127100, Gorai.001G136500, Gorai.001G140500, Gorai.001G143000, Gorai.001G149400, Gorai.001G155800, Gorai.001G158100, Gorai.001G160300, Gorai.001G160600, Gorai.001G163800, Gorai.001G164600, Gorai.001G166800, Gorai.001G175100, Gorai.001G180100, Gorai.001G180600, Gorai.001G183000, Gorai.001G184600, Gorai.001G186800, Gorai.001G192000,
Gorai.001G192300, Gorai.001G196800, Gorai.001G205700, Gorai.001G241000, Gorai.001G242800, Gorai.001G251900, Gorai.001G259200, Gorai.001G260700, Gorai.001G264600, Gorai.001G273800, Gorai.001G276600, Gorai.001G276700, Gorai.001G276800, Gorai.002G005200, Gorai.002G008500, Gorai.002G020400, Gorai.002G026400, Gorai.002G039100, Gorai.002G046200, Gorai.002G063400, Gorai.002G067600, Gorai.002G078800, Gorai.002G080600, Gorai.002G081000, Gorai.002G088900,
Gorai.002G105900, Gorai.002G118200, Gorai.002G120800, Gorai.002G124300, Gorai.002G133400, Gorai.002G149300, Gorai.002G152100, Gorai.002G152900, Gorai.002G161900, Gorai.002G166300, Gorai.002G175900, Gorai.002G180500, Gorai.002G181000, Gorai.002G184200, Gorai.002G185200, Gorai.002G188100, Gorai.002G188500, Gorai.002G198200, Gorai.002G202300, Gorai.002G204700, Gorai.002G209400, Gorai.002G210700, Gorai.002G219800, Gorai.002G225200, Gorai.002G225300,
Gorai.002G226000, Gorai.002G226300, Gorai.002G240700, Gorai.002G263400, Gorai.002G267600, Gorai.003G001400, Gorai.003G013300, Gorai.003G021300, Gorai.003G022800, Gorai.003G032800, Gorai.003G032900, Gorai.003G037900, Gorai.003G043200, Gorai.003G047500, Gorai.003G064300, Gorai.003G068700, Gorai.003G082500, Gorai.003G083700, Gorai.003G096100, Gorai.003G101500, Gorai.003G112000, Gorai.003G136200, Gorai.003G137500, Gorai.003G138000, Gorai.003G141700,
Gorai.003G151200, Gorai.003G155000, Gorai.003G161800, Gorai.004G000100, Gorai.004G018200, Gorai.004G018500, Gorai.004G019300, Gorai.004G024600, Gorai.004G024700, Gorai.004G034300, Gorai.004G042000, Gorai.004G043900, Gorai.004G052100, Gorai.004G059200, Gorai.004G075000, Gorai.004G076500, Gorai.004G083300, Gorai.004G106800, Gorai.004G107100, Gorai.004G121600, Gorai.004G126200, Gorai.004G127800, Gorai.004G146800, Gorai.004G147800, Gorai.004G155500,
Gorai.004G163300, Gorai.004G171300, Gorai.004G177200, Gorai.004G177700, Gorai.004G183700, Gorai.004G188500, Gorai.004G194200, Gorai.004G202600, Gorai.004G202900, Gorai.004G204500, Gorai.004G207900, Gorai.004G208800, Gorai.004G209000, Gorai.004G233100, Gorai.004G237600, Gorai.004G243000, Gorai.004G252200, Gorai.004G252300, Gorai.004G261500, Gorai.004G263300, Gorai.004G265800, Gorai.005G003900, Gorai.005G006300, Gorai.005G010800, Gorai.005G014000,
Gorai.005G014200, Gorai.005G015100, Gorai.005G015700, Gorai.005G017000, Gorai.005G019600, Gorai.005G022300, Gorai.005G025500, Gorai.005G045400, Gorai.005G049200, Gorai.005G056100, Gorai.005G056200, Gorai.005G059300, Gorai.005G078500, Gorai.005G079300, Gorai.005G083400, Gorai.005G089000, Gorai.005G091700, Gorai.005G096700, Gorai.005G097300, Gorai.005G103200, Gorai.005G112900, Gorai.005G113000, Gorai.005G113300, Gorai.005G133500, Gorai.005G139000,
Gorai.005G142200, Gorai.005G144500, Gorai.005G154000, Gorai.005G165800, Gorai.005G170500, Gorai.005G175100, Gorai.005G192900, Gorai.005G193900, Gorai.005G204500, Gorai.005G205700, Gorai.005G207100, Gorai.005G210500, Gorai.005G225600, Gorai.005G226800, Gorai.005G229700, Gorai.005G230000, Gorai.005G234200, Gorai.005G236800, Gorai.005G242600, Gorai.005G245400, Gorai.005G260400, Gorai.005G264700, Gorai.005G265200, Gorai.006G011500, Gorai.006G027600,
Gorai.006G028400, Gorai.006G029000, Gorai.006G034600, Gorai.006G036800, Gorai.006G037100, Gorai.006G038500, Gorai.006G040200, Gorai.006G056300, Gorai.006G065400, Gorai.006G067300, Gorai.006G075600, Gorai.006G088000, Gorai.006G090500, Gorai.006G100700, Gorai.006G101700, Gorai.006G111000, Gorai.006G112400, Gorai.006G118100, Gorai.006G120500, Gorai.006G120600, Gorai.006G123000, Gorai.006G126700, Gorai.006G136100, Gorai.006G140800, Gorai.006G144000,
Gorai.006G144600, Gorai.006G150200, Gorai.006G155700, Gorai.006G170100, Gorai.006G181900, Gorai.006G183100, Gorai.006G190400, Gorai.006G198000, Gorai.006G200400, Gorai.006G220500, Gorai.006G226500, Gorai.006G248800, Gorai.006G257700, Gorai.006G261100, Gorai.006G262400, Gorai.007G000300, Gorai.007G002000, Gorai.007G002900, Gorai.007G010200, Gorai.007G014400, Gorai.007G026500, Gorai.007G026600, Gorai.007G029300, Gorai.007G035800, Gorai.007G036400,
Gorai.007G036700, Gorai.007G039800, Gorai.007G053100, Gorai.007G077000, Gorai.007G083600, Gorai.007G089000, Gorai.007G091000, Gorai.007G091500, Gorai.007G092400, Gorai.007G092600, Gorai.007G095600, Gorai.007G098500, Gorai.007G098600, Gorai.007G100900, Gorai.007G102000, Gorai.007G102500, Gorai.007G102700, Gorai.007G102800, Gorai.007G103100, Gorai.007G107300, Gorai.007G118300, Gorai.007G123200, Gorai.007G124800, Gorai.007G125200, Gorai.007G126300,
Gorai.007G131200, Gorai.007G137600, Gorai.007G143100, Gorai.007G150200, Gorai.007G153100, Gorai.007G153200, Gorai.007G156200, Gorai.007G171700, Gorai.007G173300, Gorai.007G176600, Gorai.007G184200, Gorai.007G210000, Gorai.007G211800, Gorai.007G212400, Gorai.007G219500, Gorai.007G233800, Gorai.007G241900, Gorai.007G252600, Gorai.007G257500, Gorai.007G258500, Gorai.007G286300, Gorai.007G286500, Gorai.007G299800, Gorai.007G313400, Gorai.007G322800,
Gorai.007G341700, Gorai.007G351200, Gorai.007G359300, Gorai.007G361300, Gorai.008G003300, Gorai.008G020900, Gorai.008G021600, Gorai.008G022200, Gorai.008G028200, Gorai.008G038600, Gorai.008G046900, Gorai.008G048800, Gorai.008G053700, Gorai.008G056000, Gorai.008G056500, Gorai.008G058300, Gorai.008G063700, Gorai.008G072500, Gorai.008G072600, Gorai.008G075600, Gorai.008G091700, Gorai.008G099400, Gorai.008G109900, Gorai.008G111700, Gorai.008G112700,
Gorai.008G114200, Gorai.008G135900, Gorai.008G141400, Gorai.008G153800, Gorai.008G156900, Gorai.008G165800, Gorai.008G170500, Gorai.008G175800, Gorai.008G184400, Gorai.008G191600, Gorai.008G210100, Gorai.008G216700, Gorai.008G243400, Gorai.008G243600, Gorai.008G249000, Gorai.008G250500, Gorai.008G261900, Gorai.008G263000, Gorai.008G269400, Gorai.008G281700, Gorai.008G293600, Gorai.009G006900, Gorai.009G017600, Gorai.009G021100, Gorai.009G021200,
Gorai.009G021300, Gorai.009G021400, Gorai.009G022300, Gorai.009G026500, Gorai.009G041100, Gorai.009G041200, Gorai.009G053700, Gorai.009G061900, Gorai.009G062000, Gorai.009G067000, Gorai.009G068100, Gorai.009G075600, Gorai.009G079200, Gorai.009G081600, Gorai.009G089300, Gorai.009G089600, Gorai.009G092600, Gorai.009G100200, Gorai.009G101400, Gorai.009G102200, Gorai.009G103000, Gorai.009G112100, Gorai.009G121000, Gorai.009G121500, Gorai.009G125000,
Gorai.009G128200, Gorai.009G134600, Gorai.009G147300, Gorai.009G151700, Gorai.009G155500, Gorai.009G166000, Gorai.009G173900, Gorai.009G176300, Gorai.009G181100, Gorai.009G181500, Gorai.009G183700, Gorai.009G186700, Gorai.009G187100, Gorai.009G188600, Gorai.009G188900, Gorai.009G189500, Gorai.009G196300, Gorai.009G198400, Gorai.009G204500, Gorai.009G213200, Gorai.009G217300, Gorai.009G217800, Gorai.009G218400, Gorai.009G229600, Gorai.009G235300,
Gorai.009G237900, Gorai.009G239500, Gorai.009G246700, Gorai.009G247000, Gorai.009G249800, Gorai.009G251200, Gorai.009G263600, Gorai.009G270700, Gorai.009G293300, Gorai.009G304600, Gorai.009G319900, Gorai.009G324300, Gorai.009G325100, Gorai.009G334000, Gorai.009G336700, Gorai.009G337600, Gorai.009G340700, Gorai.009G341600, Gorai.009G345000, Gorai.009G346300, Gorai.009G349500, Gorai.009G352900, Gorai.009G354500, Gorai.009G375700, Gorai.009G379300,
Gorai.009G402200, Gorai.009G404900, Gorai.009G408200, Gorai.009G412800, Gorai.009G417800, Gorai.009G418100, Gorai.009G420500, Gorai.010G021000, Gorai.010G025700, Gorai.010G028400, Gorai.010G045800, Gorai.010G051500, Gorai.010G053700, Gorai.010G055500, Gorai.010G056200, Gorai.010G066500, Gorai.010G070100, Gorai.010G074000, Gorai.010G075600, Gorai.010G079400, Gorai.010G083000, Gorai.010G083200, Gorai.010G086600, Gorai.010G088100, Gorai.010G088600,
Gorai.010G097100, Gorai.010G097600, Gorai.010G099200, Gorai.010G101000, Gorai.010G105000, Gorai.010G123000, Gorai.010G147200, Gorai.010G149600, Gorai.010G155900, Gorai.010G157200, Gorai.010G168900, Gorai.010G196300, Gorai.010G219300, Gorai.010G219500, Gorai.010G245800, Gorai.011G006300, Gorai.011G008700, Gorai.011G015900, Gorai.011G022700, Gorai.011G024700, Gorai.011G025300, Gorai.011G041100, Gorai.011G060400, Gorai.011G083000, Gorai.011G084300,
Gorai.011G092700, Gorai.011G096900, Gorai.011G105400, Gorai.011G108000, Gorai.011G123000, Gorai.011G131100, Gorai.011G131600, Gorai.011G181300, Gorai.011G183700, Gorai.011G224000, Gorai.011G230200, Gorai.011G238900, Gorai.011G240000, Gorai.011G249900, Gorai.011G250600, Gorai.011G257500, Gorai.011G277300, Gorai.011G280000, Gorai.011G280100, Gorai.011G285600, Gorai.011G288400, Gorai.012G003800, Gorai.012G004400, Gorai.012G007800, Gorai.012G010800,
Gorai.012G020500, Gorai.012G028900, Gorai.012G044500, Gorai.012G051000, Gorai.012G058400, Gorai.012G058900, Gorai.012G061500, Gorai.012G063900, Gorai.012G069500, Gorai.012G074400, Gorai.012G077900, Gorai.012G079000, Gorai.012G091700, Gorai.012G096400, Gorai.012G106200, Gorai.012G116900, Gorai.012G118700, Gorai.012G121500, Gorai.012G123900, Gorai.012G124500, Gorai.012G124700, Gorai.012G126100, Gorai.012G130100, Gorai.012G148600, Gorai.012G165200,
Gorai.012G182000, Gorai.013G000800, Gorai.013G016900, Gorai.013G020100, Gorai.013G021800, Gorai.013G037300, Gorai.013G043700, Gorai.013G045100, Gorai.013G045300, Gorai.013G055600, Gorai.013G062500, Gorai.013G065000, Gorai.013G071800, Gorai.013G081500, Gorai.013G086900, Gorai.013G092000, Gorai.013G092300, Gorai.013G096500, Gorai.013G114400, Gorai.013G119500, Gorai.013G131200, Gorai.013G137700, Gorai.013G144000, Gorai.013G155600, Gorai.013G163300,
Gorai.013G164500, Gorai.013G164700, Gorai.013G165800, Gorai.013G166300, Gorai.013G184500, Gorai.013G185800, Gorai.013G193800, Gorai.013G197100, Gorai.013G212200, Gorai.013G213000, Gorai.013G228900, Gorai.013G238600, Gorai.013G250500, Gorai.013G251300, Gorai.013G252300, Gorai.013G254800, Gorai.013G255100, Gorai.013G260300, Gorai.013G261100, Gorai.013G264900, Gorai.013G265200, Gorai.013G269700, Gorai.N000200, Gorai.N005100, Gorai.N015300,
Gorai.N015500, Gorai.N023500, Gorai.N024600

Regulon: Gorai.008G089900 targets
